MapMan bin: Protein modification > glycosylation > N-linked glycosylation > paucimannosidic N-glycan formation
Species: Quercus lobata
Database: MapMan bin assignment (PLAZA 5.0)
Identifier: 18.1.1.7
Parent bin: Protein modification > glycosylation > N-linked glycosylation
Child terms with annotated genes: Protein modification > glycosylation > N-linked glycosylation > paucimannosidic N-glycan formation > beta-N-acetylhexosaminidase (HEXO) (9)

Protein modification > glycosylation > N-linked glycosylation > paucimannosidic N-glycan formation > beta-N-acetylhexosaminidase (HEXO) (9):
- LOC115987251 (beta-hexosaminidase 2-like)
- LOC115989039 (beta-hexosaminidase 2-like)
- QL01p001215
- QL01p051842
- QL01p051860
- QL04p000610
- QL04p002107
- QL04p002203
- QL08p058007
